Protein homeostasis > ubiquitin-proteasome system > ubiquitin-fold protein deconjugation > RUB deconjugation > COP9 signalosome complex > component CSN5
Lotus japonicus, MapMan bin assignment (MapMan store resource 543)

Identifier: 19.2.3.3.1.5
Parent bin: Protein homeostasis > ubiquitin-proteasome system > ubiquitin-fold protein deconjugation > RUB deconjugation > COP9 signalosome complex

Genes assigned to this bin (1):
- lotjagi1g1v0393500
